A KEGG organism pathway
Organism: Clostridium novyi (Prokaryotes > Bacteria > Clostridia > Clostridium)
Projected from a reference pathway through KEGG orthologs, so not all of it need apply to this organism.

[Reactions]
  UDP-alpha-D-galactose <=> UDP-glucose. UDP-glucose <=> UDP-alpha-D-galactose (R00291, EC 5.1.3.2). Catalysed by UDP-glucose 4-epimerase: galE (NT01CX_1536).
  D-Tagatose 6-phosphate <=> D-Tagatose 1,6-bisphosphate. D-Tagatose 6-phosphate + ATP <=> D-Tagatose 1,6-bisphosphate + ADP (R03236, EC 2.7.1.11, 2.7.1.144). Catalysed by 6-phosphofructokinase 1: NT01CX_1297; tagatose 6-phosphate kinase: NT01CX_0289.
  D-Tagatose 1,6-bisphosphate <=> Glycerone phosphate + D-Glyceraldehyde 3-phosphate (R01069, EC 4.1.2.40). Catalysed by tagatose 1,6-diphosphate aldolase GatY/KbaY: NT01CX_0290.
  D-Tagatose 6-phosphate <=> D-Tagatose 1,6-bisphosphate. CTP + D-Tagatose 6-phosphate <=> CDP + D-Tagatose 1,6-bisphosphate (R03237, EC 2.7.1.11). Catalysed by 6-phosphofructokinase 1: NT01CX_1297.
  D-Tagatose 6-phosphate <=> D-Tagatose 1,6-bisphosphate. UTP + D-Tagatose 6-phosphate <=> UDP + D-Tagatose 1,6-bisphosphate (R03238, EC 2.7.1.11). Catalysed by 6-phosphofructokinase 1: NT01CX_1297.
  D-Tagatose 6-phosphate <=> D-Tagatose 1,6-bisphosphate. ITP + D-Tagatose 6-phosphate <=> IDP + D-Tagatose 1,6-bisphosphate (R03239, EC 2.7.1.11). Catalysed by 6-phosphofructokinase 1: NT01CX_1297.
  alpha-D-Glucose <=> alpha-D-Glucose 6-phosphate. ATP + alpha-D-Glucose <=> ADP + alpha-D-Glucose 6-phosphate (R01786, EC 2.7.1.2). Catalysed by glucokinase: NT01CX_2039.
  Sucrose => D-Glucose + D-Fructose. Sucrose + H2O <=> D-Fructose + D-Glucose (R00801, EC 3.2.1.20). Catalysed by alpha-glucosidase: NT01CX_0968.
  D-Glucose 1-phosphate <=> UDP-glucose. UTP + D-Glucose 1-phosphate <=> Diphosphate + UDP-glucose (R00289, EC 2.7.7.9). Catalysed by UTP--glucose-1-phosphate uridylyltransferase: galU (NT01CX_1778), galU (NT01CX_1540).
  D-Glucose 1-phosphate <=> alpha-D-Glucose 6-phosphate (R00959, EC 5.4.2.2). Catalysed by phosphoglucomutase: NT01CX_1776, NT01CX_1230.
  D-Galactosamine 6-phosphate => D-Tagatose 6-phosphate. D-Galactosamine 6-phosphate + H2O <=> D-Tagatose 6-phosphate + Ammonia (R08365, EC 3.5.99.-). Catalysed by D-galactosamine 6-phosphate deaminase/isomerase: NT01CX_0292.

The pathway described above: Galactose metabolism - Clostridium novyi
KEGG pathway cno00052
Class: Metabolism > Carbohydrate metabolism
